# Vesicle trafficking > Golgi-ER retrograde trafficking > Coat protein I (COPI) coatomer machinery > coat protein complex > cargo adaptor F-subcomplex > subunit zeta

Organism: Brachypodium distachyon
Source: MapMan bin assignment (PLAZA 5.0)

Genes assigned to this bin (3):
- LOC100838162 (coatomer subunit zeta-3)
- LOC100838092 (coatomer subunit zeta-1)
- LOC100840047 (coatomer subunit zeta-2)

Identifier: 22.2.1.1.4.4
Parent bin: Vesicle trafficking > Golgi-ER retrograde trafficking > Coat protein I (COPI) coatomer machinery > coat protein complex > cargo adaptor F-subcomplex
